EMBL GEMs Rhodococcus jostii RHA1: Valine, leucine, and isoleucine metabolism
Organism: Rhodococcus jostii RHA1
20 reactions and 24 genes.
The model file names no subsystems; reactions are grouped by the subsystem or pathway that their identifiers have in BiGG, VMH, KEGG or MetaCyc, so a group may be only a fragment of its pathway.

- H2O + (S)-3-Hydroxyisobutyryl-CoA -> CoA + H+ + 3-Hydroxy-2-methylpropanoate in the cytosol. 3-hydroxyisobutyryl-CoA hydrolase (EC 3.1.2.4), no gene assigned.
- NAD+ + 3-Hydroxy-2-methylpropanoate -> H+ + NADH + (S)-Methylmalonate semialdehyde in the cytosol. 3-hydroxyisobutyrate dehydrogenase (EC 1.1.1.35), encoded by WP_009474226.1.
- H+ + 2 Pyruvate -> (S)-2-Acetolactate + CO2 in the cytosol. Acetolactate synthase (EC 2.2.1.6), encoded by WP_011596936.1 or (WP_005240383.1 and WP_011595493.1) or (WP_005240383.1 and WP_011598373.1).
- O2 + 2 Isobutyryl-CoA -> 2 H2O + 2 2-Methylprop-2-enoyl-CoA in the cytosol. Acyl CoA dehydrogenase  isobutyryl CoA (EC 1.3.99.2), encoded by WP_009479335.1 or WP_011593809.1 or WP_011595215.1.
- (R)-2,3-Dihydroxy-3-methylbutanoate -> 3-Methyl-2-oxobutanoate + H2O in the cytosol. Dihydroxy-acid dehydratase (2,3-dihydroxy-3-methylbutanoate) (EC 4.2.1.9), encoded by WP_005240376.1 or WP_009478121.1 or WP_011598010.1.
- 3-Methyl-2-oxobutanoate + Acetyl-CoA + H2O -> 3-Carboxy-3-hydroxy-4-methylpentanoate + CoA + H+ in the cytosol. 2-isopropylmalate synthase (EC 2.3.3.13), encoded by WP_009477279.1 or WP_011597384.1.
- 2-Isopropylmaleate + H2O <-> 3-Carboxy-3-hydroxy-4-methylpentanoate in the cytosol. 2-isopropylmalate hydratase (EC 4.2.1.33), encoded by WP_005240402.1 and WP_009479685.1.
- H2O + NAD+ + L-Valine <-> 3-Methyl-2-oxobutanoate + H+ + NADH + Ammonium in the cytosol. Valine dehydrogenase (EC 1.4.1.23, 1.4.1.9), encoded by WP_011594576.1.
- 2-Oxoglutarate + L-Valine <-> 3-Methyl-2-oxobutanoate + L-Glutamate in the cytosol. Valine transaminase (EC 2.6.1.6), encoded by WP_009475751.1 or WP_029537317.1.
- 2-Oxoglutarate + L-Isoleucine <-> (S)-3-Methyl-2-oxopentanoate + L-Glutamate in the cytosol. Isoleucine transaminase (EC 2.6.1.42), encoded by WP_009475751.1 or WP_029537317.1.
- 2-Oxoglutarate + L-Leucine <-> 4-Methyl-2-oxopentanoate + L-Glutamate in the cytosol. Leucine transaminase (EC 2.6.1.67), encoded by WP_029537317.1.
- 4-Methyl-2-oxopentanoate + L-Glutamate -> 2-Oxoglutarate + L-Leucine in the cytosol. Leucine transaminase (irreversible) (EC 2.6.1.67), encoded by WP_009475751.1.
- H2O + L-Leucine + NAD+ <-> 4-Methyl-2-oxopentanoate + H+ + NADH + Ammonium in the cytosol. L leucine dehydrogenase (EC 1.4.1.9), encoded by WP_011594576.1.
- 3-Carboxy-2-hydroxy-4-methylpentanoate + NAD+ -> 3-Carboxy-4-methyl-2-oxopentanoate + H+ + NADH in the cytosol. 3-isopropylmalate dehydrogenase (EC 1.1.1.85), encoded by WP_011598375.1.
- 3-Carboxy-4-methyl-2-oxopentanoate + H+ -> 4-Methyl-2-oxopentanoate + CO2 in the cytosol. 2-Oxo-4-methyl-3-carboxypentanoate decarboxylation (EC 1.1.1.85), spontaneous (no gene).
- 3-Carboxy-2-hydroxy-4-methylpentanoate <-> 2-Isopropylmaleate + H2O in the cytosol. 3-isopropylmalate dehydratase (EC 4.2.1.33), encoded by WP_005240402.1 and WP_009479685.1.
- L-Threonine -> 2-Oxobutanoate + Ammonium in the cytosol. L-threonine deaminase (EC 4.3.1.19), encoded by WP_009473714.1 or WP_009475764.1 or WP_011597532.1 or WP_011597945.1.
- 2-Oxobutanoate + H+ + Pyruvate -> (S)-2-Aceto-2-hydroxybutanoate + CO2 in the cytosol. 2-aceto-2-hydroxybutanoate synthase (EC 2.2.1.6), no gene assigned.
- (S)-2-Aceto-2-hydroxybutanoate + H+ + NADPH <-> (R)-2,3-Dihydroxy-3-methylpentanoate + NADP+ in the cytosol. Ketol-acid reductoisomerase (2-Acetolactate) (EC 1.1.1.86), encoded by WP_009479677.1.
- (R)-2,3-Dihydroxy-3-methylpentanoate -> (S)-3-Methyl-2-oxopentanoate + H2O in the cytosol. Dihydroxy-acid dehydratase (2,3-dihydroxy-3-methylpentanoate) (EC 4.2.1.9), encoded by WP_005240376.1 or WP_011598010.1.

Genes: WP_011596936.1, WP_005240383.1, WP_011595493.1, WP_011598373.1, WP_009479335.1, WP_011593809.1, WP_011595215.1, WP_005240376.1, WP_009478121.1, WP_011598010.1, WP_009474226.1, WP_009475751.1, WP_029537317.1, WP_011598375.1, WP_005240402.1, WP_009479685.1, WP_009477279.1, WP_011597384.1, WP_009479677.1, WP_011594576.1, WP_009473714.1, WP_009475764.1, WP_011597532.1, WP_011597945.1